# Phytohormone action > salicylic acid > transport

Organism: Aegilops tauschii
Source: MapMan bin assignment (PLAZA 5.0)

Phytohormone action > salicylic acid > transport > salicylic acid transporter (EDS5) (1):
AET6Gv20167200

Identifier: 11.8.4
Parent bin: Phytohormone action > salicylic acid
Child terms with annotated genes: Phytohormone action > salicylic acid > transport > salicylic acid transporter (EDS5) (1)
